Pathway: Cobalamin transport and metabolism - Euhalothece natronophila
KEGG pathway enn04980
Organism: Euhalothece natronophila (Prokaryotes > Bacteria > Cyanobacteriota > Euhalothece)
The steps and any description are KEGG's general ones. This genome's genes are matched to them by orthology.
Only part of this genome's gene assignments is listed here.
Class: Organismal Systems > Digestive system

Genes
- metH (FRE64_08160): methionine synthase [K00548; EC 2.1.1.13]
